MapMan bin: Cellular respiration > glycolysis > cytosolic glycolysis > glyceraldehyde 3-phosphate dehydrogenase activities > NADP-dependent glyceraldehyde 3-phosphate dehydrogenase
Species: Ostreococcus lucimarinus
Database: MapMan bin assignment (Mercator4 X4, Ensembl Plants 39)
Identifier: 2.1.1.4.2
Parent bin: Cellular respiration > glycolysis > cytosolic glycolysis > glyceraldehyde 3-phosphate dehydrogenase activities

Genes assigned to this bin (1):
- OSTLU_12614 (hypothetical protein)
